# Propanoate metabolism - Syntrophothermus lipocalidus
KEGG pathway slp00640
Organism: Syntrophothermus lipocalidus (Prokaryotes > Bacteria > Clostridia > Syntrophothermus)
The steps and any description are KEGG's general ones. This genome's genes are matched to them by orthology.
Class: Metabolism > Carbohydrate metabolism

[Reactions]
- (R)-Methylmalonyl-CoA <=> Succinyl-CoA (R00833, EC 5.4.99.2). Catalysed by methylmalonyl-CoA mutase, N-terminal domain: Slip_0758; methylmalonyl-CoA mutase, C-terminal domain: Slip_0759.
- Propanoyl phosphate <=> Propanoyl-CoA. Propanoyl-CoA + Orthophosphate <=> Propanoyl phosphate + CoA (R00921, EC 2.3.1.8). Catalysed by phosphate acetyltransferase: Slip_0902.
- Enzyme N6-(dihydrolipoyl)lysine => Enzyme N6-(lipoyl)lysine. Enzyme N6-(dihydrolipoyl)lysine + NAD+ <=> Enzyme N6-(lipoyl)lysine + NADH + H+ (R07618, EC 1.8.1.4). Catalysed by dihydrolipoyl dehydrogenase: Slip_2184.
- Propanoate <=> Propanoyl phosphate. ATP + Propanoate <=> ADP + Propanoyl phosphate (R01353, EC 2.7.2.1). Catalysed by acetate kinase: Slip_0903.
- Propenoyl-CoA => Propanoyl-CoA. Propanoyl-CoA + NADP+ <=> Propenoyl-CoA + NADPH + H+ (R00919, EC 1.3.1.-). Catalysed by acrylyl-CoA reductase (NADPH): Slip_1790.
- Acetyl-CoA => Malonyl-CoA. ATP + Acetyl-CoA + HCO3- <=> ADP + Orthophosphate + Malonyl-CoA (R00742, EC 6.4.1.2). Catalysed by acetyl-CoA carboxylase, biotin carboxylase subunit: Slip_0423; acetyl-CoA carboxylase carboxyl transferase subunit alpha: Slip_1442; acetyl-CoA carboxylase carboxyl transferase subunit beta: Slip_1443.
